3',5'-cyclic AMP degradation in Callorhinchus milii

Class: Purine metabolism. Proteins placed by automatic annotation (unreviewed entries).

Sub-pathway: AMP from 3',5'-cyclic AMP
Step 1 of 1: 3',5'-cyclic-AMP phosphodiesterase (EC 3.1.4.53). Genes: V9K985, V9KH37, V9KHD5, V9KS81, V9KU35, V9LA21, pde8b (A0A4W3GJ48), ENSCMIG00000004771.1 (A0A4W3GX95), LOC103182008 (A0A4W3H2E3), ENSCMIG00000005800.1 (A0A4W3H351), pde4d (A0A4W3JU10)
  3',5'-cyclic AMP + H2O = AMP + H(+) [RHEA:25277]

Not placed at a step:
Other members. Genes: V9KHS7, pde8b (A0A4W3GIA6), ENSCMIG00000018732.1 (A0A4W3JRN2)
